Iron-sulfur cluster biosynthesis in Botryotinia narcissicola

Class: Cofactor biosynthesis. Proteins placed by automatic annotation (unreviewed entries).

Other members. Genes: BOTNAR_0395g00030 (A0A4Z1I0N9)
